Organism: Triticum aestivum
Source: MapMan bin assignment (PLAZA 5.0)

Genes assigned to this bin (15):
- LOC123044280 (ninja-family protein 2)
- LOC123052163 (ninja-family protein 3)
- LOC123067720 (protein NINJA homolog 1)
- LOC123068092 (ninja-family protein MODD-like)
- LOC123085081 (ninja-family protein MODD)
- LOC123091366 (protein NINJA homolog 1)
- LOC123092977 (ninja-family protein MODD)
- LOC123095065 (ninja-family protein MODD-like)
- LOC123098250 (ninja-family protein MODD)
- LOC123183047 (protein NINJA homolog 1)
- LOC123188019 (ninja-family protein 1)
- TraesCS3D03G1175100
- TraesCS4A03G0113600
- TraesCS4D03G0591500
- TraesCS7B03G0752800

MapMan bin: RNA biosynthesis > transcriptional regulation > transcriptional repression > transcriptional co-repressor (AFP/NINJA)
Identifier: 15.5.51.3
Parent bin: RNA biosynthesis > transcriptional regulation > transcriptional repression
